Organism: Pukyongia salina RR4-38, genome GCF_002966125.1 (Bacteroidota); 16 of 17 orthologous groups of one pathway present.

- PorK, Type IX secretion system/gliding motility periplasmic component PorK/GldK, forms PorK-PorN ring (COG6063): C5O00_RS07915 (WP_105216343.1, 457 aa)
- PorL, Type IX secretion system/gliding motility motor stator component PorL/GldL (COG6064): C5O00_RS07920 (WP_105216344.1, 214 aa)
- PorM, Type IX secretion system/gliding motility motor rotor component PorM/GldM (COG6065): C5O00_RS07925 (WP_105216345.1, 522 aa)
- PorN, Type IX secretion system/gliding motility periplasmic component PorN/GldN, forms PorK-PorN ring (COG6066): C5O00_RS07930 (WP_105216346.1, 300 aa)
- PorP, Outer membrane porin, includes type IX secretion system component PorP/SprF (COG6067): C5O00_RS01350 (WP_105214249.1, 313 aa), C5O00_RS03240 (WP_105214903.1, 314 aa), C5O00_RS03400 (WP_105214956.1, 334 aa), C5O00_RS06055 (WP_105215846.1, 304 aa), C5O00_RS08215 (WP_105216401.1, 307 aa)
- PorQ, Type IX secretion system outer membrane component PorQ (COG6068): C5O00_RS12115 (WP_105217102.1, 339 aa)
- PorT, Type IX secretion system outer membrane porin PorT/SprT, contains beta-barrel domain (COG6069): C5O00_RS03840 (WP_317046435.1, 232 aa), C5O00_RS08735 (WP_105216496.1, 235 aa), C5O00_RS12020 (WP_105217085.1, 182 aa), C5O00_RS12025 (WP_105217086.1, 190 aa), C5O00_RS12030 (WP_105217087.1, 194 aa), C5O00_RS12035 (WP_105217088.1, 179 aa)
- PorU, Type IX secretion system sortase component PorU (COG6070): C5O00_RS02630 (WP_244593017.1, 1287 aa)
- PorV, Type IX secretion system outer membrane component PorV/LptO (COG6071): C5O00_RS02625 (WP_105214698.1, 386 aa), C5O00_RS09815 (WP_105216693.1, 355 aa)
- PorW, Type IX secretion system component PorW/SprE, contains TPR repeats (COG6072): C5O00_RS05425 (WP_105215619.1, 849 aa)
- Plug, Type IX secretion system periplasmic plug component (COG6074): C5O00_RS08790 (WP_105216505.1, 417 aa)
- PorX, Response regulator PorX of type IX secretion system, combines REC and PglZ domains (COG6076): C5O00_RS13115 (WP_105217282.1, 516 aa)
- SprA, Type IX secretion system outer membrane translocon component Sov/SprA (COG6073): C5O00_RS03555 (WP_105217561.1, 2388 aa)
- CTD-A, Type IX system secreted protein, contains C-terminal sorting domain type A (COG6083): C5O00_RS00095 (WP_105213828.1, 1151 aa), C5O00_RS00180 (WP_158676741.1, 332 aa), C5O00_RS01125 (WP_105214177.1, 161 aa), C5O00_RS01215 (WP_105214200.1, 826 aa), C5O00_RS01285 (WP_105214228.1, 2428 aa), C5O00_RS01665 (WP_105214350.1, 468 aa), C5O00_RS01850 (WP_105214416.1, 1300 aa), C5O00_RS02585 (WP_105214685.1, 537 aa), C5O00_RS02700 (WP_105214724.1, 828 aa), C5O00_RS02945 (WP_158676766.1, 1041 aa), C5O00_RS02970 (WP_105214805.1, 364 aa), C5O00_RS04330 (WP_105215264.1, 539 aa), C5O00_RS04515 (WP_105215328.1, 759 aa), C5O00_RS04645 (WP_105215378.1, 1506 aa), C5O00_RS04745 (WP_105215404.1, 333 aa), C5O00_RS05510 (WP_105215645.1, 914 aa), C5O00_RS06155 (WP_105215872.1, 468 aa), C5O00_RS06160 (WP_105215874.1, 471 aa), C5O00_RS06165 (WP_105215876.1, 470 aa), C5O00_RS06215 (WP_105215887.1, 371 aa), C5O00_RS06280 (WP_105215908.1, 730 aa), C5O00_RS06290 (WP_105215911.1, 870 aa), C5O00_RS06315 (WP_105215916.1, 1187 aa), C5O00_RS06335 (WP_105215922.1, 1354 aa), C5O00_RS06340 (WP_105215924.1, 165 aa), C5O00_RS06475 (WP_158676792.1, 229 aa), C5O00_RS06635 (WP_105216014.1, 580 aa), C5O00_RS07385 (WP_105216247.1, 620 aa), C5O00_RS07405 (WP_105216251.1, 627 aa), C5O00_RS08200 (WP_105216398.1, 620 aa), C5O00_RS08435 (WP_105216441.1, 552 aa), C5O00_RS08665 (WP_105216483.1, 373 aa), C5O00_RS08825 (WP_158676813.1, 1588 aa), C5O00_RS08965 (WP_105216539.1, 718 aa), C5O00_RS09135 (WP_105216571.1, 306 aa), C5O00_RS09320 (WP_105216604.1, 303 aa), C5O00_RS09370 (WP_105216611.1, 583 aa), C5O00_RS09550 (WP_158676818.1, 555 aa), C5O00_RS09940 (WP_105216713.1, 304 aa), C5O00_RS10330 (WP_105216779.1, 466 aa), C5O00_RS10380 (WP_105216789.1, 1106 aa), C5O00_RS10430 (WP_105216797.1, 931 aa), C5O00_RS10435 (WP_105216798.1, 939 aa), C5O00_RS10740 (WP_158676833.1, 585 aa), C5O00_RS10970 (WP_158676836.1, 333 aa), C5O00_RS11425 (WP_105216982.1, 388 aa), C5O00_RS11430 (WP_105216983.1, 553 aa), C5O00_RS11445 (WP_105216986.1, 388 aa), C5O00_RS11520 (WP_105217000.1, 469 aa), C5O00_RS11860 (WP_105217066.1, 601 aa), C5O00_RS12840 (WP_105217232.1, 639 aa), C5O00_RS12885 (WP_105217241.1, 565 aa), C5O00_RS12905 (WP_158676864.1, 772 aa), C5O00_RS13450 (WP_105217347.1, 316 aa), C5O00_RS13660 (WP_105217382.1, 384 aa), C5O00_RS14230 (WP_105217490.1, 191 aa), C5O00_RS14300 (WP_105217504.1, 594 aa), C5O00_RS14360 (WP_105217514.1, 614 aa), C5O00_RS14690 (WP_105215877.1, 638 aa)
- CTD-B, Type IX system secreted protein, contains C-terminal sorting domain type B (COG6085): C5O00_RS00955 (WP_105214109.1, 813 aa), C5O00_RS01355 (WP_105214250.1, 4750 aa), C5O00_RS01365 (WP_105214251.1, 4721 aa), C5O00_RS01915 (WP_105214428.1, 1899 aa), C5O00_RS01920 (WP_105214429.1, 2025 aa), C5O00_RS03245 (WP_105214905.1, 2779 aa), C5O00_RS03405 (WP_105214958.1, 1775 aa), C5O00_RS04940 (WP_105215475.1, 575 aa), C5O00_RS06060 (WP_105215847.1, 703 aa), C5O00_RS06065 (WP_105215849.1, 674 aa), C5O00_RS08210 (WP_105216400.1, 1191 aa), C5O00_RS08845 (WP_105216516.1, 511 aa)
- CTD-C, Type IX system secreted protein, contains C-terminal sorting domain type C (COG6086): C5O00_RS11965 (WP_105217079.1, 619 aa)
Not found in this genome: SprB (COG6075)

Pathway or system: Type IX secretion/gliding motility system.
